A KEGG organism pathway
Organism: Ktedonobacteria bacterium brp13 (Prokaryotes > Bacteria > Chloroflexota > unclassified Ktedonobacteria)
Derived from the reference map by orthology, which does not show that the pathway is active here.

Interactions and regulation (reference wiring, genes placed by orthology):
- Key: -> activation, -| inhibition, => induced expression, =| repressed expression, --- binding, -+- dissociation, ..> indirect effect, -/- lost interaction, ... state change.
- ccbrp13_67740 [MMAB] -> Cob(II)alamin (binding/association)
- Cobamide coenzyme --- ccbrp13_53670 [MMAA]

Genes:
- ccbrp13_67740: ATP--cob(I)alamin adenosyltransferase [K00798; EC 2.5.1.17]
- ccbrp13_53670: methylmalonyl Co-A mutase-associated GTPase MeaB [K07588; EC 3.6.5.-]
- ccbrp13_28110: methionine synthase [K00548; EC 2.1.1.13]

This pathway is Cobalamin transport and metabolism - Ktedonobacteria bacterium brp13.
KEGG pathway kbb04980
Class: Organismal Systems > Digestive system
